Organism: Methylobacillus rhizosphaerae. Proteins placed by automatic annotation (unreviewed entries).

Sub-pathway: 5-aminolevulinate from L-glutamyl-tRNA(Glu)
Step 1 of 2: glutamyl-tRNA reductase (EC 1.2.1.70). Genes: hemA (SAMN05192560_0150, A0A238XT44)
  (S)-4-amino-5-oxopentanoate + tRNA(Glu) + NADP(+) = L-glutamyl-tRNA(Glu) + NADPH + H(+) [RHEA:12344]
Step 2 of 2: glutamate-1-semialdehyde 2,1-aminomutase (EC 5.4.3.8). Genes: hemL (SAMN05192560_1131, A0A238Z9T5)
  (S)-4-amino-5-oxopentanoate = 5-aminolevulinate [RHEA:14265]

Sub-pathway: coproporphyrinogen-III from 5-aminolevulinate
Step 1 of 4: porphobilinogen synthase (EC 4.2.1.24). Genes: SAMN05192560_0157 (A0A238XRV0)
  2 5-aminolevulinate = porphobilinogen + 2 H2O + H(+) [RHEA:24064]
Step 2 of 4: hydroxymethylbilane synthase (EC 2.5.1.61). Genes: hemC (SAMN05192560_1260, A0A238ZDT7)
  4 porphobilinogen + H2O = hydroxymethylbilane + 4 NH4(+) [RHEA:13185]
Step 3 of 4: uroporphyrinogen-III synthase (EC 4.2.1.75). Genes: SAMN05192560_1259 (A0A238ZG43)
  hydroxymethylbilane = uroporphyrinogen III + H2O [RHEA:18965]
Step 4 of 4: uroporphyrinogen decarboxylase (EC 4.1.1.37). Genes: hemE (SAMN05192560_1132, A0A238ZAF2)
  uroporphyrinogen III + 4 H(+) = coproporphyrinogen III + 4 CO2 [RHEA:19865]

Sub-pathway: protoporphyrinogen-IX from coproporphyrinogen-III (O2 route)
Step 1 of 1: coproporphyrinogen oxidase (EC 1.3.3.3). Genes: hemF (SAMN05192560_1690, A0A239A609)
  coproporphyrinogen III + O2 + 2 H(+) = protoporphyrinogen IX + 2 CO2 + 2 H2O [RHEA:18257]

Sub-pathway: protoporphyrin-IX from protoporphyrinogen-IX
Step 1 of 1. Genes: SAMN05192560_1575 (A0A238ZYY7)
  protoporphyrinogen IX + 3 A = protoporphyrin IX + 3 AH2 [RHEA:62000]

Pathway: protoporphyrin-IX biosynthesis (porphyrin-containing compound metabolism) in Methylobacillus rhizosphaerae.
